Pathway: Protein processing in endoplasmic reticulum - Ilyobacter polytropus
KEGG pathway ipo04141
Organism: Ilyobacter polytropus (Prokaryotes > Bacteria > Fusobacteriota > Ilyobacter)
Projected from a reference pathway through KEGG orthologs, so not all of it need apply to this organism.
Class: Genetic Information Processing > Folding, sorting and degradation

Genes:
* Ilyop_1234: Heat shock protein Hsp90 [K04079]
* Ilyop_0232: heat shock protein Hsp20 [K13993]
* Ilyop_2638: heat shock protein Hsp20 [K13993]
